Organism: Oryza sativa ssp. indica
Source: MapMan bin assignment (PLAZA 5.0)

Genes assigned to this bin (5):
OsR498G0305999200.01, OsR498G0511359700.01, OsR498G0511360100.01, OsR498G0511399000.01, OsR498G1120627000.01

MapMan bin: Solute transport > carrier-mediated transport > MFS superfamily > SP family > monosaccharide transporter (ERD6)
Identifier: 24.2.2.1.5
Parent bin: Solute transport > carrier-mediated transport > MFS superfamily > SP family
